Organism: Marnyiella aurantia CX-624, genome GCF_014041915.1 (Bacteroidota); 7 of 11 orthologous groups of one pathway present.

- Cdd, Cytidine deaminase (COG0295; EC 3.5.4.5): H1R16_RS02830 (WP_181885758.1, 159 aa)
  (1) cytidine + H2O + H(+) = uridine + NH4(+). (2) 2'-deoxycytidine + H2O + H(+) = 2'-deoxyuridine + NH4(+)
- Upp, Uracil phosphoribosyltransferase (COG0035; EC 2.4.2.9): H1R16_RS04620 (WP_181887638.1, 216 aa)
  UMP + diphosphate = 5-phospho-alpha-D-ribose 1-diphosphate + uracil
- Udk, Uridine kinase (COG0572; EC 2.7.1.48): H1R16_RS11790 (WP_181886349.1, 205 aa)
  (1) uridine + ATP = UMP + ADP + H(+). (2) cytidine + ATP = CMP + ADP + H(+)
- NrdB, Ribonucleotide reductase beta subunit (COG0208; EC 1.17.4.1): H1R16_RS04280 (WP_181887575.1, 324 aa)
  a 2'-deoxyribonucleoside 5'-diphosphate + [thioredoxin]-disulfide + H2O = a ribonucleoside 5'-diphosphate + [thioredoxin]-dithiol
- NrdA, Ribonucleotide reductase alpha subunit (COG0209; EC 1.17.4.1): H1R16_RS04270 (WP_181887573.1, 552 aa)
  a 2'-deoxyribonucleoside 5'-diphosphate + [thioredoxin]-disulfide + H2O = a ribonucleoside 5'-diphosphate + [thioredoxin]-dithiol
- Tdk, Thymidine kinase (COG1435; EC 2.7.1.21): H1R16_RS07480 (WP_181887197.1, 197 aa)
  thymidine + ATP = dTMP + ADP + H(+)
- Udp, Uridine phosphorylase (COG2820; EC 2.4.2.3): H1R16_RS10955 (WP_181886509.1, 284 aa)
  uridine + phosphate = alpha-D-ribose 1-phosphate + uracil
Not found in this genome: SsnA (COG0402), PyrR (COG2065), DeoA (COG0213), URH1 (COG1957)

Pathway or system: Pyrimidine salvage.
